One subsystem of EMBL GEMs Actinopolymorpha alba DSM 45243, a genome-scale metabolic model of Actinopolymorpha alba DSM 45243: 5 reactions and 3 genes.
The model file names no subsystems; reactions are grouped by the subsystem or pathway that their identifiers have in BiGG, VMH, KEGG or MetaCyc, so a group may be only a fragment of its pathway.

- Acetyl-CoA + Decanoyl CoA <-> 3-Oxododecanoyl-CoA + CoA in the cytosol. Acetyl CoA C acyltransferase  decanoyl CoA (EC 2.3.1.16), encoded by WP_020576148.1.
- Acetyl-CoA + Dodecanoyl CoA n C120CoA <-> 3-Oxotetradecanoyl-CoA + CoA in the cytosol. Acetyl CoA C acyltransferase  dodecanoyl CoA, encoded by WP_020576148.1.
- O2 + 2 2-Methylbutanoyl-CoA -> 2 H2O + 2 Trans-2-Methylbut-2-enoyl-CoA in the cytosol. Acyl CoA dehydrogenase  2 methylbutnoyl CoA (EC 1.3.99.2), encoded by WP_020578662.1.
- NAD+ + Decanoyl CoA <-> Trans-Dec-2-enoyl-CoA + H+ + NADH in the cytosol. Acyl CoA dehydrogenase  decanoyl CoA (EC 1.1.1, 1.3.99.3), encoded by WP_020576869.1 or WP_020578662.1.
- NAD+ + Dodecanoyl CoA n C120CoA <-> H+ + NADH + Trans Dodec 2 enoyl CoA in the cytosol. Acyl CoA dehydrogenase  dodecanoyl CoA, encoded by WP_020576869.1 or WP_020578662.1.

Genes: WP_020576148.1, WP_020578662.1, WP_020576869.1

Subsystem: Lipids